RNA processing > organelle machinery > RNA modification > C-to-U RNA editing > RNA editing factor (MORF)
Magnolia biondii, MapMan bin assignment (PLAZA 5.0)

Identifier: 16.11.3.3.1
Parent bin: RNA processing > organelle machinery > RNA modification > C-to-U RNA editing

Genes assigned to this bin (10):
MBI02_g37278_MAGBIO, MBI03_g30505_MAGBIO, MBI03_g44736_MAGBIO, MBI06_g20959_MAGBIO, MBI07_g22363_MAGBIO, MBI10_g19237_MAGBIO, MBI13_g36732_MAGBIO, MBI18_g38400_MAGBIO, MBI19_g09829_MAGBIO, MBI19_g30014_MAGBIO
